Protein translocation > nucleus > nucleocytoplasmic transport > cargo receptor activities > export karyopherin (XPO2)
Setaria italica, MapMan bin assignment (PLAZA 5.0)

Identifier: 23.5.1.2.10
Parent bin: Protein translocation > nucleus > nucleocytoplasmic transport > cargo receptor activities

Genes assigned to this bin (1):
- Seita.9G117600
